AMP biosynthesis via de novo pathway in Segatella copri

Class: Purine metabolism. Proteins placed by automatic annotation (unreviewed entries).

Sub-pathway: AMP from IMP
Step 1 of 2: adenylosuccinate synthase (EC 6.3.4.4). Genes: purA (F7D20_03055, A0A6A7W937)
  IMP + L-aspartate + GTP = N(6)-(1,2-dicarboxyethyl)-AMP + GDP + phosphate + 2 H(+) [RHEA:15753]
Step 2 of 2: adenylosuccinate lyase (EC 4.3.2.2). Genes: purB (F7D20_05935, A0A6A7WAL3)
  (2S)-2-[5-amino-1-(5-phospho-beta-D-ribosyl)imidazole-4-carboxamido]succinate = 5-amino-1-(5-phospho-beta-D-ribosyl)imidazole-4-carboxamide + fumarate [RHEA:23920]
  N(6)-(1,2-dicarboxyethyl)-AMP = fumarate + AMP [RHEA:16853]
